MDH1: predicted functional interactions
Reactome functional interaction network. Organism: Homo sapiens.

MDH1 has a predicted functional interaction (classifier score) with GOT1 (0.95), LDHA (0.88), LDHB (0.95), MDH2 (0.92), PGD (0.88), SDHA (0.93), SUCLG1 (0.90), VCP (0.89).